One subsystem of EMBL GEMs Dehalococcoides mccartyi 195, a genome-scale metabolic model of Dehalococcoides mccartyi 195: 8 reactions and 1 gene.
The model file names no subsystems; reactions are grouped by the subsystem or pathway that their identifiers have in BiGG, VMH, KEGG or MetaCyc, so a group may be only a fragment of its pathway.

reaction | equation | compartment | EC | gene rule | PMID
3 Hydroxyacyl ACPCoA Transacylase | (R)-3-Hydroxydodecanoyl-[acyl-carrier protein] + Coenzyme A ⇌ Acyl carrier protein + (R)-3-Hydroxydodecanoyl-CoA | cytosol | - | - | -
3 Hydroxyacyl ACPCoA Transacylase | (R)-3-Hydroxytetradecanoyl-[acyl-carrier protein] + Coenzyme A ⇌ Acyl carrier protein + (R)-3-hydroxytetradecanoyl-coa | cytosol | - | - | -
3 Hydroxyacyl ACPCoA Transacylase | (R)-3-Hydroxyhexanoyl-[acyl-carrier protein] + Coenzyme A ⇌ Acyl carrier protein + (R)-Hydroxyhexanoyl-CoA | cytosol | - | - | -
3 Hydroxyacyl ACPCoA Transacylase | (R)-3-Hydroxyoctanoyl-[acyl-carrier protein] + Coenzyme A ⇌ Acyl carrier protein + (R)-Hydroxyoctanoyl-CoA | cytosol | - | - | -
3R  3 Hydroxyacyl CoANADP oxidoreductase | 3-Oxooctanoyl-CoA + H+ + Nicotinamide adenine dinucleotide phosphate - reduced ⇌ Nicotinamide adenine dinucleotide phosphate + (R)-Hydroxyoctanoyl-CoA | cytosol | 1.1.1.36 | fabG | -
3R  3 Hydroxyacyl CoANADP oxidoreductase | 3-Oxohexanoyl-CoA + H+ + Nicotinamide adenine dinucleotide phosphate - reduced ⇌ Nicotinamide adenine dinucleotide phosphate + (R)-Hydroxyhexanoyl-CoA | cytosol | 1.1.1.36 | fabG | -
3R  3 Hydroxyacyl CoANADP oxidoreductase | 3-Oxotetradecanoyl-CoA + H+ + Nicotinamide adenine dinucleotide phosphate - reduced ⇌ Nicotinamide adenine dinucleotide phosphate + (R)-3-hydroxytetradecanoyl-coa | cytosol | 1.1.1.36 | fabG | -
R  Hydroxyacyl CoANADP oxidoreductase | 3-Oxododecanoyl-CoA + H+ + Nicotinamide adenine dinucleotide phosphate - reduced ⇌ Nicotinamide adenine dinucleotide phosphate + (R)-3-Hydroxydodecanoyl-CoA | cytosol | - | fabG | -

Subsystem: PHAs Metabolism